Gut microbiome atlas model msp_0029: One carbon pool by folate
Organism: [Eubacterium] eligens (metagenomic species pangenome msp_0029)
16 reactions.
The model file names no subsystems; reactions are grouped by the subsystem or pathway that their identifiers have in BiGG, VMH, KEGG or MetaCyc, so a group may be only a fragment of its pathway.

1. 5,6,7,8-Tetrahydrofolate:NAD+ oxidoreductase (rxn00684), EC 1.5.1.3
   NADH + H+ + Dihydrofolate → NAD + Tetrahydrofolate  (cytosol)

2. Formate:tetrahydrofolate ligase (ADP-forming) (rxn00690), EC 3.5.4.9, 6.3.4.3
   ATP + Formate + Tetrahydrofolate → ADP + Phosphate + 10-Formyltetrahydrofolate  (cytosol)

3. 5,10-Methenyltetrahydrofolate 5-hydrolase(decyclizing) (rxn01211), EC 3.5.4.9, 6.3.4.3
   H2O + 5-10-Methenyltetrahydrofolate ⇌ H+ + 10-Formyltetrahydrofolate  (cytosol)

4. 10-Formyltetrahydrofolate:L-methionyl-tRNA N-formyltransferase (rxn06538), EC 2.1.2.9
   10-Formyltetrahydrofolate + L-Methionyl-tRNA → H+ + Tetrahydrofolate + N-Formylmethionyl-tRNA  (cytosol)

5. dihydrofolate reductase (rxn12649), EC 1.5.1.3
   2 NADP + Tetrahydrofolate → 2 NADPH + 2 H+ + Folate  (cytosol)

6. 5,6,7,8-Tetrahydrofolate:NAD+ oxidoreductase (rxn14120), EC 1.5.1.3
   2 NAD + Tetrahydrofolate ⇌ 2 NADH + 2 H+ + Folate  (cytosol)

7. 5,6,7,8-Tetrahydrofolate:NADP+ oxidoreductase (rxn00686), EC 1.5.1.3
   NADPH + H+ + Dihydrofolate → NADP + Tetrahydrofolate  (cytosol)

8. 5,10-methylenetetrahydrofolate:NADP+ oxidoreductase (rxn00907), EC 1.5.1.5
   NADP + 5-10-Methylenetetrahydrofolate ⇌ NADPH + 5-10-Methenyltetrahydrofolate  (cytosol)

9. rxn03005, EC 2.1.2.2
   H2O + 5-10-Methenyltetrahydrofolate + GAR → 2 H+ + Tetrahydrofolate + N-Formyl-GAR  (cytosol)

10. 5-methyltetrahydrofolate:NADP+ oxidoreductase (rxn00910), EC 1.5.1.20, 1.7.99.5
   NADPH + H+ + 5-10-Methylenetetrahydrofolate → NADP + 5-Methyltetrahydrofolate  (cytosol)

11. Dihydrofolate:NAD+ oxidoreductase (rxn01601), EC 1.5.1.3
   NAD + Dihydrofolate → NADH + H+ + Folate  (cytosol)

12. Dihydrofolate:NADP+ oxidoreductase (rxn01602), EC 1.5.1.3
   NADP + Dihydrofolate → NADPH + H+ + Folate  (cytosol)

13. 5-Formyltetrahydrofolate cyclo-ligase (ADP-forming) (rxn01653), EC 6.3.3.2
   ATP + 5-Formyltetrahydrofolate → ADP + Phosphate + 5-10-Methenyltetrahydrofolate  (cytosol)

14. 5-Formiminotetrahydrofolate ammonia-lyase (cyclizing) (rxn01654), EC 4.3.1.4
   2 H+ + 5-Formiminotetrahydrofolate → NH3 + 5-10-Methenyltetrahydrofolate  (cytosol)

15. 5-Formyltetrahydrofolate:L-glutamate N-formiminotransferase (rxn02283), EC 2.1.2.5
   L-Glutamate + 5-Formyltetrahydrofolate → H+ + Tetrahydrofolate + N-Formyl-L-glutamate  (cytosol)

16. 5-methyltetrahydrofolate:NAD+ oxidoreductase (rxn04954), EC 1.5.1.20
   NADH + H+ + 5-10-Methylenetetrahydrofolate → NAD + 5-Methyltetrahydrofolate  (cytosol)